# DNA replication - Candidatus Sneabacter namystus
KEGG pathway snay03030
Organism: Candidatus Sneabacter namystus (Prokaryotes > Bacteria > Alphaproteobacteria > Sneabacter)
Derived from the reference map by orthology, which does not show that the pathway is active here.
Only part of this genome's gene assignments is listed here.
Class: Genetic Information Processing > Replication and repair

Genes
  ligA (FZC37_00625): DNA ligase (NAD+) [K01972; EC 6.5.1.2]
  dnaG (FZC37_01005): DNA primase [K02316; EC 2.7.7.101]
  dnaE (FZC37_01900): DNA polymerase III subunit alpha [K02337; EC 2.7.7.7]
  dnaN (FZC37_01730): DNA polymerase III subunit beta [K02338; EC 2.7.7.7]
  FZC37_02125: hypothetical protein [K02339; EC 2.7.7.7]
  dnaQ (FZC37_00560): DNA polymerase III subunit epsilon [K02342; EC 2.7.7.7]
  dnaX (FZC37_02850): DNA polymerase III subunit gamma/tau [K02343; EC 2.7.7.7]
  ssb (FZC37_01890): single-strand DNA-binding protein [K03111]
  rnhA (FZC37_01385): ribonuclease HI [K03469; EC 3.1.26.4]
